Organism: Sphingobacterium alimentarium. Proteins placed by automatic annotation (unreviewed entries).

Sub-pathway: N(2)-acetyl-L-ornithine from L-glutamate
Step 2 of 4: acetylglutamate kinase (EC 2.7.2.8). Genes: argB (EDC17_102548, A0A4V2VU55)
  N-acetyl-L-glutamate + ATP = N-acetyl-L-glutamyl 5-phosphate + ADP [RHEA:14629]
Step 3 of 4: N-acetyl-gamma-glutamyl-phosphate reductase (EC 1.2.1.38). Genes: argC (EDC17_101238, A0A4R3VU86)
  N-acetyl-L-glutamate 5-semialdehyde + phosphate + NADP(+) = N-acetyl-L-glutamyl 5-phosphate + NADPH + H(+) [RHEA:21588]

Sub-pathway: carbamoyl phosphate from bicarbonate
Step 1 of 1: carbamoyl-phosphate synthase (glutamine-hydrolyzing) (EC 6.3.5.5). Genes: carA (EDC17_100563, A0A4R3VZ85)
  hydrogencarbonate + L-glutamine + 2 ATP + H2O = carbamoyl phosphate + L-glutamate + 2 ADP + phosphate + 2 H(+) [RHEA:18633]
  L-glutamine + H2O = L-glutamate + NH4(+) [RHEA:15889]

Sub-pathway: L-arginine from L-ornithine and carbamoyl phosphate
Step 3 of 3: argininosuccinate lyase (EC 4.3.2.1). Genes: argH (EDC17_102450, A0A4R3VVE0)
  2-(N(omega)-L-arginino)succinate = fumarate + L-arginine [RHEA:24020]

Not placed at a step:
Member: N-succinylornithine carbamoyltransferase (EC 2.1.3.11). Genes: argF' (EDC17_102547, A0A4R3VXB2)
  N(2)-succinyl-L-ornithine + carbamoyl phosphate = N(2)-succinyl-L-citrulline + phosphate + H(+) [RHEA:25884]
Other members. Genes: EDC17_101240 (A0A4R3VYX3)

Pathway: L-arginine biosynthesis (amino-acid biosynthesis) in Sphingobacterium alimentarium.
